One subsystem of EMBL GEMs Ruminococcaceae bacterium KHP2, a genome-scale metabolic model of Ruminococcaceae bacterium KHP2: 87 reactions and 9 genes.
The model file names no subsystems; reactions are grouped by the subsystem or pathway that their identifiers have in BiGG, VMH, KEGG or MetaCyc, so a group may be only a fragment of its pathway.

1. Diacylglycerol kinase (n-C14:0)
   1,2-Diacyl-sn-glycerol (ditetradecanoyl, n-C14:0) + ATP → ADP + H+ + 1,2-ditetradecanoyl-sn-glycerol 3-phosphate  (cytosol)

2. CDP-diacylglycerol synthetase (n-C14:0), EC 2.7.7.41
   CTP + H+ + 1,2-ditetradecanoyl-sn-glycerol 3-phosphate → CDP-1,2-ditetradecanoylglycerol + Diphosphate  (cytosol)
   Genes: WP_028512271.1 or WP_051601909.1

3. Phosphatidylglycerol synthase (n-C14:0)
   CDP-1,2-ditetradecanoylglycerol + Glycerol 3-phosphate → CMP + H+ + Phosphatidylglycerophosphate (ditetradecanoyl, n-C14:0)  (cytosol)
   Genes: WP_084328800.1

4. Diacylglycerol kinase (n-C16:1)
   1,2-Diacyl-sn-glycerol (dihexadec-9-enoyl, n-C16:1) + ATP → ADP + H+ + 1,2-dihexadec-9-enoyl-sn-glycerol 3-phosphate  (cytosol)

5. CDP-diacylglycerol synthetase (n-C16:1), EC 2.7.7.41
   CTP + H+ + 1,2-dihexadec-9-enoyl-sn-glycerol 3-phosphate → CDP-1,2-dihexadec-9-enoylglycerol + Diphosphate  (cytosol)
   Genes: WP_028512271.1 or WP_051601909.1

6. Phosphatidylglycerol synthase (n-C16:1), EC 2.7.8.5
   CDP-1,2-dihexadec-9-enoylglycerol + Glycerol 3-phosphate → CMP + H+ + Phosphatidylglycerophosphate (dihexadec-9-enoyl, n-C16:1)  (cytosol)
   Genes: WP_084328800.1

7. Lysophospholipase L2 (2-acylglycerophosphotidate, n-C14:1), EC 3.1.1.5
   2-tetradec-7-enoyl-sn-glycerol 3-phosphate + H2O → Glycerol 3-phosphate + 2 H+ + Tetradecenoate (n-C14:1)  (cytosol)

8. Glycerol-3-phosphate acyltransferase (C12:0), EC 2.3.1.15
   Dodecanoyl-ACP (n-C12:0ACP) + Glycerol 3-phosphate → 1-dodecanoyl-sn-glycerol 3-phosphate + Acyl carrier protein  (cytosol)

9. 1-tetradecanoyl-sn-glycerol 3-phosphate O-acyltransferase (n-C12:0), EC 2.3.1.51
   1-dodecanoyl-sn-glycerol 3-phosphate + Dodecanoyl-ACP (n-C12:0ACP) → Acyl carrier protein + 1,2-didodecanoyl-sn-glycerol 3-phosphate  (cytosol)
   Genes: WP_084330274.1

10. CDP-diacylglycerol synthetase (n-C12:0), EC 2.7.7.41
   CTP + H+ + 1,2-didodecanoyl-sn-glycerol 3-phosphate → CDP-1,2-didodecanoylglycerol + Diphosphate  (cytosol)
   Genes: WP_028512271.1 or WP_051601909.1

11. Phosphatidylglycerol synthase (n-C12:0), EC 2.7.8.5
   CDP-1,2-didodecanoylglycerol + Glycerol 3-phosphate → CMP + H+ + Phosphatidylglycerophosphate (didodecanoyl, n-C12:0)  (cytosol)
   Genes: WP_084328800.1

12. Glycerol-3-phosphate acyltransferase (C14:0), EC 2.3.1.15
   Glycerol 3-phosphate + Myristoyl-ACP (n-C14:0ACP) → 1-tetradecanoyl-sn-glycerol 3-phosphate + Acyl carrier protein  (cytosol)

13. 1-tetradecanoyl-sn-glycerol 3-phosphate O-acyltransferase (n-C14:0), EC 2.3.1.51
   1-tetradecanoyl-sn-glycerol 3-phosphate + Myristoyl-ACP (n-C14:0ACP) → Acyl carrier protein + 1,2-ditetradecanoyl-sn-glycerol 3-phosphate  (cytosol)
   Genes: WP_084330274.1

14. Glycerol-3-phosphate acyltransferase (C14:1), EC 2.3.1.15
   Glycerol 3-phosphate + Cis-tetradec-7-enoyl-[acyl-carrier protein] (n-C14:1) → 1-tetradec-7-enoyl-sn-glycerol 3-phosphate + Acyl carrier protein  (cytosol)

15. 1-tetradec-7-enoyl-sn-glycerol 3-phosphate O-acyltransferase (n-C14:1), EC 2.3.1.51
   1-tetradec-7-enoyl-sn-glycerol 3-phosphate + Cis-tetradec-7-enoyl-[acyl-carrier protein] (n-C14:1) → Acyl carrier protein + 1,2-ditetradec-7-enoyl-sn-glycerol 3-phosphate  (cytosol)
   Genes: WP_084330274.1

16. Glycerol-3-phosphate acyltransferase (C16:0), EC 2.3.1.15
   Glycerol 3-phosphate + Palmitoyl-ACP (n-C16:0ACP) → 1-hexadecanoyl-sn-glycerol 3-phosphate + Acyl carrier protein  (cytosol)

17. 1-hexadecanoyl-sn-glycerol 3-phosphate O-acyltransferase (n-C16:0), EC 2.3.1.51
   1-hexadecanoyl-sn-glycerol 3-phosphate + Palmitoyl-ACP (n-C16:0ACP) → Acyl carrier protein + 1,2-dihexadecanoyl-sn-glycerol 3-phosphate  (cytosol)
   Genes: WP_028512997.1 or WP_084329734.1 or WP_084330274.1

18. CDP-diacylglycerol synthetase (n-C16:0), EC 2.7.7.41
   CTP + H+ + 1,2-dihexadecanoyl-sn-glycerol 3-phosphate → CDP-1,2-dihexadecanoylglycerol + Diphosphate  (cytosol)
   Genes: WP_028512271.1 or WP_051601909.1

19. Phosphatidylglycerol synthase (n-C16:0), EC 2.7.8.5
   CDP-1,2-dihexadecanoylglycerol + Glycerol 3-phosphate → CMP + H+ + Phosphatidylglycerophosphate (dihexadecanoyl, n-C16:0)  (cytosol)
   Genes: WP_084328800.1

20. Phosphatidylserine syntase (n-C16:0), EC 2.7.8.8
   CDP-1,2-dihexadecanoylglycerol + L-Serine → CMP + H+ + Phosphatidylserine (dihexadecanoyl, n-C16:0)  (cytosol)

21. Phosphatidylserine decarboxylase (n-C16:0), EC 4.1.1.65
   H+ + Phosphatidylserine (dihexadecanoyl, n-C16:0) → CO2 + Phosphatidylethanolamine (dihexadecanoyl, n-C16:0)  (cytosol)

22. Glycerol-3-phosphate acyltransferase (C16:1), EC 2.3.1.15
   Glycerol 3-phosphate + Cis-hexadec-9-enoyl-[acyl-carrier protein] (n-C16:1) → 1-hexadec-9-enoyl-sn-glycerol 3-phosphate + Acyl carrier protein  (cytosol)

23. 1-hexadec-7-enoyl-sn-glycerol 3-phosphate O-acyltransferase (n-C16:1), EC 2.3.1.51
   1-hexadec-9-enoyl-sn-glycerol 3-phosphate + Cis-hexadec-9-enoyl-[acyl-carrier protein] (n-C16:1) → Acyl carrier protein + 1,2-dihexadec-9-enoyl-sn-glycerol 3-phosphate  (cytosol)
   Genes: WP_084329734.1 or WP_084330274.1

24. Glycerol-3-phosphate acyltransferase (C18:0), EC 2.3.1.15
   Glycerol 3-phosphate + Octadecanoyl-ACP (n-C18:0ACP) → 1-octadecanoyl-sn-glycerol 3-phosphate + Acyl carrier protein  (cytosol)

25. 1-octadecanoyl-sn-glycerol 3-phosphate O-acyltransferase (n-C18:0), EC 2.3.1.51
   1-octadecanoyl-sn-glycerol 3-phosphate + Octadecanoyl-ACP (n-C18:0ACP) → Acyl carrier protein + 1,2-dioctadecanoyl-sn-glycerol 3-phosphate  (cytosol)
   Genes: WP_084329734.1 or WP_084330274.1

26. CDP-diacylglycerol synthetase (n-C18:0), EC 2.7.7.41
   CTP + H+ + 1,2-dioctadecanoyl-sn-glycerol 3-phosphate → CDP-1,2-dioctadecanoylglycerol + Diphosphate  (cytosol)
   Genes: WP_028512271.1 or WP_051601909.1

27. Phosphatidylglycerol synthase (n-C18:0), EC 2.7.8.5
   CDP-1,2-dioctadecanoylglycerol + Glycerol 3-phosphate → CMP + H+ + Phosphatidylglycerophosphate (dioctadecanoyl, n-C18:0)  (cytosol)
   Genes: WP_084328800.1

28. Phosphatidylserine syntase (n-C18:0), EC 2.7.8.8
   CDP-1,2-dioctadecanoylglycerol + L-Serine → CMP + H+ + Phosphatidylserine (dioctadecanoyl, n-C18:0)  (cytosol)

29. Phosphatidylserine decarboxylase (n-C18:0), EC 4.1.1.65
   H+ + Phosphatidylserine (dioctadecanoyl, n-C18:0) → CO2 + Phosphatidylethanolamine (dioctadecanoyl, n-C18:0)  (cytosol)

30. Glycerol-3-phosphate acyltransferase (C18:1), EC 2.3.1.15
   Glycerol 3-phosphate + Cis-octadec-11-enoyl-[acyl-carrier protein] (n-C18:1) → 1-octadec-11-enoyl-sn-glycerol 3-phosphate + Acyl carrier protein  (cytosol)

31. 1-octadec-7-enoyl-sn-glycerol 3-phosphate O-acyltransferase (n-C18:1), EC 2.3.1.51
   1-octadec-11-enoyl-sn-glycerol 3-phosphate + Cis-octadec-11-enoyl-[acyl-carrier protein] (n-C18:1) → Acyl carrier protein + 1,2-dioctadec-11-enoyl-sn-glycerol 3-phosphate  (cytosol)
   Genes: WP_084329734.1 or WP_084330274.1

32. CDP-diacylglycerol synthetase (n-C18:1), EC 2.7.7.41
   CTP + H+ + 1,2-dioctadec-11-enoyl-sn-glycerol 3-phosphate → CDP-1,2-dioctadec-11-enoylglycerol + Diphosphate  (cytosol)
   Genes: WP_028512271.1 or WP_051601909.1

33. Phosphatidylglycerol synthase (n-C18:1), EC 2.7.8.5
   CDP-1,2-dioctadec-11-enoylglycerol + Glycerol 3-phosphate → CMP + H+ + Phosphatidylglycerophosphate (dioctadec-11-enoyl, n-C18:1)  (cytosol)
   Genes: WP_084328800.1

34. Glycerol-3-phosphate dehydrogenase (NAD), EC 1.1.1.94
   Glycerol 3-phosphate + NAD+ ⇌ Dihydroxyacetone phosphate + H+ + NADH  (cytosol)
   Genes: WP_084328992.1

35. 2-acyl-glycerophospho-ethanolamine acyltransferase (n-C14:1)
   2-Acyl-sn-glycero-3-phosphoethanolamine (n-C14:1) + ATP + Tetradecenoate (n-C14:1) → AMP + Phosphatidylethanolamine (ditetradec-7-enoyl, n-C14:1) + Diphosphate  (cytosol)
   Genes: WP_084329442.1

36. 2-acyl-glycerophospho-glycerol acyltransferase (n-C14:1)
   2-Acyl-sn-glycero-3-phosphoglycerol (n-C14:1) + ATP + Tetradecenoate (n-C14:1) → AMP + Phosphatidylglycerol (ditetradec-7-enoyl, n-C14:1) + Diphosphate  (cytosol)
   Genes: WP_084329442.1

37. Lysophospholipase L2 (2-acylglycerophosphoethanolamine, n-C16:0), EC 3.1.1.5
   2-Acyl-sn-glycero-3-phosphoethanolamine (n-C16:0) + H2O → Sn-Glycero-3-phosphoethanolamine + H+ + Hexadecanoate (n-C16:0)  (cytosol)
   Genes: WP_084328849.1

38. Glycerophosphodiester phosphodiesterase (Glycerophosphoethanolamine), EC 3.1.4.46
   Sn-Glycero-3-phosphoethanolamine + H2O → Ethanolamine + Glycerol 3-phosphate + H+  (cytosol)

39. 2-acyl-glycerophospho-ethanolamine acyltransferase (n-C16:0), EC 2.3.1.40
   2-Acyl-sn-glycero-3-phosphoethanolamine (n-C16:0) + ATP + Hexadecanoate (n-C16:0) → AMP + Phosphatidylethanolamine (dihexadecanoyl, n-C16:0) + Diphosphate  (cytosol)
   Genes: WP_084329442.1

40. 2-acyl-glycerophospho-glycerol acyltransferase (n-C16:0)
   2-Acyl-sn-glycero-3-phosphoglycerol (n-C16:0) + ATP + Hexadecanoate (n-C16:0) → AMP + Phosphatidylglycerol (dihexadecanoyl, n-C16:0) + Diphosphate  (cytosol)
   Genes: WP_084329442.1

41. Lysophospholipase L2 (2-acylglycerophosphoethanolamine, n-C18:0), EC 3.1.1.5
   2-Acyl-sn-glycero-3-phosphoethanolamine (n-C18:0) + H2O → Sn-Glycero-3-phosphoethanolamine + H+ + Octadecanoate (n-C18:0)  (cytosol)
   Genes: WP_084328849.1

42. 2-acyl-glycerophospho-ethanolamine acyltransferase (n-C18:0), EC 2.3.1.40
   2-Acyl-sn-glycero-3-phosphoethanolamine (n-C18:0) + ATP + Octadecanoate (n-C18:0) → AMP + Phosphatidylethanolamine (dioctadecanoyl, n-C18:0) + Diphosphate  (cytosol)
   Genes: WP_084329442.1

43. 2-acyl-glycerophospho-glycerol acyltransferase (n-C18:0)
   2-Acyl-sn-glycero-3-phosphoglycerol (n-C18:0) + ATP + Octadecanoate (n-C18:0) → AMP + Phosphatidylglycerol (dioctadecanoyl, n-C18:0) + Diphosphate  (cytosol)
   Genes: WP_084329442.1

44. Lysophospholipase L2 (2-acylglycerophosphoglycerol, n-C12:0)
   2-Acyl-sn-glycero-3-phosphoglycerol (n-C12:0) + H2O → Dodecanoate (n-C12:0) + Glycerophosphoglycerol + H+  (cytosol)

45. 2-acyl-glycerophospho-ethanolamine acyltransferase (n-C12:0)
   2-Acyl-sn-glycero-3-phosphoethanolamine (n-C12:0) + ATP + Dodecanoate (n-C12:0) → AMP + Phosphatidylethanolamine (didodecanoyl, n-C12:0) + Diphosphate  (cytosol)
   Genes: WP_084329442.1

46. 2-acyl-glycerophospho-glycerol acyltransferase (n-C12:0)
   2-Acyl-sn-glycero-3-phosphoglycerol (n-C12:0) + ATP + Dodecanoate (n-C12:0) → AMP + Phosphatidylglycerol (didodecanoyl, n-C12:0) + Diphosphate  (cytosol)
   Genes: WP_084329442.1

47. Glycerophosphodiester phosphodiesterase (Glycerophosphoglycerol), EC 3.1.4.46
   Glycerophosphoglycerol + H2O → Glycerol + Glycerol 3-phosphate + H+  (cytosol)

48. Lysophospholipase L2 (2-acylglycerophosphoglycerol, n-C14:0)
   2-Acyl-sn-glycero-3-phosphoglycerol (n-C14:0) + H2O → Glycerophosphoglycerol + H+ + Tetradecanoate (n-C14:0)  (cytosol)

49. 2-acyl-glycerophospho-ethanolamine acyltransferase (n-C14:0)
   2-Acyl-sn-glycero-3-phosphoethanolamine (n-C14:0) + ATP + Tetradecanoate (n-C14:0) → AMP + Phosphatidylethanolamine (ditetradecanoyl, n-C14:0) + Diphosphate  (cytosol)
   Genes: WP_084329442.1

50. 2-acyl-glycerophospho-glycerol acyltransferase (n-C14:0)
   2-Acyl-sn-glycero-3-phosphoglycerol (n-C14:0) + ATP + Tetradecanoate (n-C14:0) → AMP + Phosphatidylglycerol (ditetradecanoyl, n-C14:0) + Diphosphate  (cytosol)
   Genes: WP_084329442.1

51. Lysophospholipase L2 (2-acylglycerophosphoglycerol, n-C16:0)
   2-Acyl-sn-glycero-3-phosphoglycerol (n-C16:0) + H2O → Glycerophosphoglycerol + H+ + Hexadecanoate (n-C16:0)  (cytosol)

52. Lysophospholipase L2 (2-acylglycerophosphoglycerol, n-C16:1)
   2-Acyl-sn-glycero-3-phosphoglycerol (n-C16:1) + H2O → Glycerophosphoglycerol + H+ + Hexadecenoate (n-C16:1)  (cytosol)

53. 2-acyl-glycerophospho-ethanolamine acyltransferase (n-C16:1)
   2-Acyl-sn-glycero-3-phosphoethanolamine (n-C16:1) + ATP + Hexadecenoate (n-C16:1) → AMP + Phosphatidylethanolamine (dihexadec-9enoyl, n-C16:1) + Diphosphate  (cytosol)
   Genes: WP_084329442.1

54. 2-acyl-glycerophospho-glycerol acyltransferase (n-C16:1)
   2-Acyl-sn-glycero-3-phosphoglycerol (n-C16:1) + ATP + Hexadecenoate (n-C16:1) → AMP + Phosphatidylglycerol (dihexadec-9-enoyl, n-C16:1) + Diphosphate  (cytosol)
   Genes: WP_084329442.1

55. Lysophospholipase L2 (2-acylglycerophosphoglycerol, n-C18:0)
   2-Acyl-sn-glycero-3-phosphoglycerol (n-C18:0) + H2O → Glycerophosphoglycerol + H+ + Octadecanoate (n-C18:0)  (cytosol)

56. Lysophospholipase L2 (2-acylglycerophosphoglycerol, n-C18:1)
   2-Acyl-sn-glycero-3-phosphoglycerol (n-C18:1) + H2O → Glycerophosphoglycerol + H+ + Octadecenoate (n-C18:1)  (cytosol)

57. 2-acyl-glycerophospho-ethanolamine acyltransferase (n-C18:1)
   2-Acyl-sn-glycero-3-phosphoethanolamine (n-C18:1) + ATP + Octadecenoate (n-C18:1) → AMP + Phosphatidylethanolamine (dioctadec-11-enoyl, n-C18:1) + Diphosphate  (cytosol)
   Genes: WP_084329442.1

58. 2-acyl-glycerophospho-glycerol acyltransferase (n-C18:1)
   2-Acyl-sn-glycero-3-phosphoglycerol (n-C18:1) + ATP + Octadecenoate (n-C18:1) → AMP + Phosphatidylglycerol (dioctadec-11-enoyl, n-C18:1) + Diphosphate  (cytosol)
   Genes: WP_084329442.1

59. Phosphatidate phosphatase (periplasmic, n-C14:0)
   H2O + 1,2-ditetradecanoyl-sn-glycerol 3-phosphate → 1,2-Diacyl-sn-glycerol (ditetradecanoyl, n-C14:0) + Phosphate  (periplasm)

60. Phosphatidate phosphatase (periplasmic, n-C16:1)
   H2O + 1,2-dihexadec-9-enoyl-sn-glycerol 3-phosphate → 1,2-Diacyl-sn-glycerol (dihexadec-9-enoyl, n-C16:1) + Phosphate  (periplasm)

61. Phosphatidylglycerol phosphate phosphatase (periplasm, n-C14:0), EC 3.1.3.27
   H2O + Phosphatidylglycerophosphate (didodecanoyl, n-C12:0) → Phosphatidylglycerol (didodecanoyl, n-C12:0) + Phosphate  (periplasm)

62. Phospholipase A1 (phosphatidylglycerol, n-C12:0) (periplasm)
   H2O + Phosphatidylglycerol (didodecanoyl, n-C12:0) → 2-Acyl-sn-glycero-3-phosphoglycerol (n-C12:0) + Dodecanoate (n-C12:0) + H+  (periplasm)

63. Phosphatidylglycerol phosphate phosphatase (periplasm, n-C14:0)
   H2O + Phosphatidylglycerophosphate (ditetradecanoyl, n-C14:0) → Phosphatidylglycerol (ditetradecanoyl, n-C14:0) + Phosphate  (periplasm)

64. Phospholipase A1 (phosphatidylglycerol, n-C14:0) (periplasm)
   H2O + Phosphatidylglycerol (ditetradecanoyl, n-C14:0) → 2-Acyl-sn-glycero-3-phosphoglycerol (n-C14:0) + H+ + Tetradecanoate (n-C14:0)  (periplasm)

65. Phosphatidylglycerol phosphate phosphatase (periplasm, n-C16:0), EC 3.1.3.27
   H2O + Phosphatidylglycerophosphate (dihexadecanoyl, n-C16:0) → Phosphatidylglycerol (dihexadecanoyl, n-C16:0) + Phosphate  (periplasm)

66. Phospholipase A1 (phosphatidylglycerol, n-C16:0) (periplasm)
   H2O + Phosphatidylglycerol (dihexadecanoyl, n-C16:0) → 2-Acyl-sn-glycero-3-phosphoglycerol (n-C16:0) + H+ + Hexadecanoate (n-C16:0)  (periplasm)

67. Phosphatidylglycerol phosphate phosphatase (periplasm, n-C16:1), EC 3.1.3.27
   H2O + Phosphatidylglycerophosphate (dihexadec-9-enoyl, n-C16:1) → Phosphatidylglycerol (dihexadec-9-enoyl, n-C16:1) + Phosphate  (periplasm)

68. Phospholipase A1 (phosphatidylglycerol, n-C16:1) (periplasm)
   H2O + Phosphatidylglycerol (dihexadec-9-enoyl, n-C16:1) → 2-Acyl-sn-glycero-3-phosphoglycerol (n-C16:1) + H+ + Hexadecenoate (n-C16:1)  (periplasm)

69. Phosphatidylglycerol phosphate phosphatase (periplasm, n-C18:0), EC 3.1.3.27
   H2O + Phosphatidylglycerophosphate (dioctadecanoyl, n-C18:0) → Phosphatidylglycerol (dioctadecanoyl, n-C18:0) + Phosphate  (periplasm)

70. Phospholipase A1 (phosphatidylglycerol, n-C18:0) (periplasm)
   H2O + Phosphatidylglycerol (dioctadecanoyl, n-C18:0) → 2-Acyl-sn-glycero-3-phosphoglycerol (n-C18:0) + H+ + Octadecanoate (n-C18:0)  (periplasm)

71. Phosphatidylglycerol phosphate phosphatase (periplasm, n-C18:1), EC 3.1.3.27
   H2O + Phosphatidylglycerophosphate (dioctadec-11-enoyl, n-C18:1) → Phosphatidylglycerol (dioctadec-11-enoyl, n-C18:1) + Phosphate  (periplasm)

72. Phospholipase A1 (phosphatidylglycerol, n-C18:1) (periplasm)
   H2O + Phosphatidylglycerol (dioctadec-11-enoyl, n-C18:1) → 2-Acyl-sn-glycero-3-phosphoglycerol (n-C18:1) + H+ + Octadecenoate (n-C18:1)  (periplasm)

73. Phospholipase A1 (phosphatidate, n-C14:1) (periplasm), EC 3.1.1.32
   H2O + 1,2-ditetradec-7-enoyl-sn-glycerol 3-phosphate → 2-tetradec-7-enoyl-sn-glycerol 3-phosphate + Tetradecenoate (n-C14:1)  (periplasm)

74. Phospholipase A1 (phosphatidylethanolamine, n-C12:0) (periplasm)
   H2O + Phosphatidylethanolamine (didodecanoyl, n-C12:0) → 2-Acyl-sn-glycero-3-phosphoethanolamine (n-C12:0) + Dodecanoate (n-C12:0) + H+  (periplasm)

75. Phospholipase A1 (phosphatidylethanolamine, n-C14:0) (periplasm)
   H2O + Phosphatidylethanolamine (ditetradecanoyl, n-C14:0) → 2-Acyl-sn-glycero-3-phosphoethanolamine (n-C14:0) + H+ + Tetradecanoate (n-C14:0)  (periplasm)

76. Phospholipase A1 (phosphatidylethanolamine, n-C14:1) (periplasm)
   H2O + Phosphatidylethanolamine (ditetradec-7-enoyl, n-C14:1) → 2-Acyl-sn-glycero-3-phosphoethanolamine (n-C14:1) + H+ + Tetradecenoate (n-C14:1)  (periplasm)

77. Phospholipase A1 (phosphatidylethanolamine, n-C16:0) (periplasm), EC 3.1.1.32
   H2O + Phosphatidylethanolamine (dihexadecanoyl, n-C16:0) → 2-Acyl-sn-glycero-3-phosphoethanolamine (n-C16:0) + H+ + Hexadecanoate (n-C16:0)  (periplasm)

78. Phospholipase A1 (phosphatidylethanolamine, n-C16:1) (periplasm)
   H2O + Phosphatidylethanolamine (dihexadec-9enoyl, n-C16:1) → 2-Acyl-sn-glycero-3-phosphoethanolamine (n-C16:1) + H+ + Hexadecenoate (n-C16:1)  (periplasm)

79. Phospholipase A1 (phosphatidylethanolamine, n-C18:0) (periplasm), EC 3.1.1.32
   H2O + Phosphatidylethanolamine (dioctadecanoyl, n-C18:0) → 2-Acyl-sn-glycero-3-phosphoethanolamine (n-C18:0) + H+ + Octadecanoate (n-C18:0)  (periplasm)

80. Phospholipase A1 (phosphatidylethanolamine, n-C18:1) (periplasm)
   H2O + Phosphatidylethanolamine (dioctadec-11-enoyl, n-C18:1) → 2-Acyl-sn-glycero-3-phosphoethanolamine (n-C18:1) + H+ + Octadecenoate (n-C18:1)  (periplasm)

81. Phospholipase A1 (phosphatidylglycerol, n-C14:1) (periplasm)
   H2O + Phosphatidylglycerol (ditetradec-7-enoyl, n-C14:1) → 2-Acyl-sn-glycero-3-phosphoglycerol (n-C14:1) + H+ + Tetradecenoate (n-C14:1)  (periplasm)

82. Phospholipase A2 (phosphatidate, n-C12:0) (periplasm), EC 3.1.1.4
   H2O + 1,2-didodecanoyl-sn-glycerol 3-phosphate → 1-dodecanoyl-sn-glycerol 3-phosphate + Dodecanoate (n-C12:0) + H+  (periplasm)

83. Lysophospholipase L1 (2-acylglycerophosphotidate, n-C12:0) (periplasm), EC 3.1.1.5
   1-dodecanoyl-sn-glycerol 3-phosphate + H2O → Dodecanoate (n-C12:0) + Glycerol 3-phosphate + H+  (periplasm)

84. Phospholipase A2 (phosphatidate, n-C14:0) (periplasm), EC 3.1.1.4
   H2O + 1,2-ditetradecanoyl-sn-glycerol 3-phosphate → 1-tetradecanoyl-sn-glycerol 3-phosphate + H+ + Tetradecanoate (n-C14:0)  (periplasm)

85. Lysophospholipase L1 (2-acylglycerophosphotidate, n-C14:0) (periplasm), EC 3.1.1.5
   1-tetradecanoyl-sn-glycerol 3-phosphate + H2O → Glycerol 3-phosphate + H+ + Tetradecanoate (n-C14:0)  (periplasm)

86. Phospholipase A2 (phosphatidate, n-C18:1) (periplasm)
   H2O + 1,2-dioctadec-11-enoyl-sn-glycerol 3-phosphate → 1-octadec-11-enoyl-sn-glycerol 3-phosphate + H+ + Octadecenoate (n-C18:1)  (periplasm)

87. Lysophospholipase L1 (2-acylglycerophosphotidate, n-C18:1) (periplasm)
   1-octadec-11-enoyl-sn-glycerol 3-phosphate + H2O → Glycerol 3-phosphate + H+ + Octadecenoate (n-C18:1)  (periplasm)

Subsystem: Glycerophospholipid metabolism